A KEGG organism pathway
Organism: Caenorhabditis remanei (nematode) (Eukaryotes > Animals > other Ecdysozoa > Nematodes)
Projected from a reference pathway through KEGG orthologs, so not all of it need apply to this organism.

Reactions
  Globoside => Globotriaosylceramide. H2O + Globoside <=> N-Acetyl-D-galactosamine + Globotriaosylceramide (R05963, EC 3.2.1.52). Catalysed by hexosaminidase: GCK72_023979.
  Forssman antigen => Globoside. H2O + Forssman antigen <=> N-Acetyl-D-galactosamine + Globoside (R05966, EC 3.2.1.49). Catalysed by alpha-N-acetylgalactosaminidase: GCK72_018182.

The pathway described above: Glycosphingolipid biosynthesis - globo and isoglobo series - Caenorhabditis remanei (nematode)
KEGG pathway crq00603
Class: Metabolism > Glycan biosynthesis and metabolism
